# 935641 targets

Organism: Arabidopsis lyrata
Source: PlantRegMap
Method: promoter scan with the factor's binding motif, no further support

Genes with the motif in their promoter (1175):
481360, 486166, 358424, 926258, 888630, 934182, 495230, 471236, 470544, 486733, 899881, 488920, 497165, 319027, 892951, 926547, 496995, 483169, 935524, 948968, 951976, 939883, 925515, 950137, 331419,
314913, 484450, 487938, 936480, 328561, 478282, 888459, 910703, 336931, 894293, 349525, 908129, 354582, 481023, 913983, 484316, 314177, 917464, 491882, 494828, 353606, 497000, 478948, 939997, 913449,
923039, 480419, 923290, 490446, 330293, 913712, 890936, 936169, 897183, 951840, 482479, 919984, 317308, 902514, 338204, 324546, 945292, 937995, 493066, 915186, 496745, 472066, 488854, 474107, 325389,
491233, 947031, 320488, 471301, 891177, 926241, 933179, 496886, 489849, 934210, 496832, 926261, 938134, 944520, 332253, 482563, 921354, 314259, 477051, 893616, 474062, 942093, 471912, 487179, 486504,
478539, 343407, 481952, 921284, 904619, 949546, 892101, 486683, 929561, 489304, 472149, 922302, 938326, 481626, 473005, 937018, 315143, 482471, 473481, 332445, 889984, 944034, 473930, 481863, 315190,
324562, 926242, 476825, 473869, 916924, 348528, 922983, 931870, 925267, 492909, 944630, 471133, 476349, 940996, 488838, 338203, 483830, 912905, 950891, 936738, 940858, 483948, 922984, 313748, 949703,
934125, 944007, 907912, 946523, 488911, 482568, 934676, 927788, 334683, 329677, 938486, 949548, 319769, 492383, 949937, 922876, 494488, 913382, 475798, 479358, 480644, 475711, 922044, 471734, 890262,
486503, 485226, 470350, 947815, 486795, 935674, 888054, 496869, 475152, 899966, 913551, 914899, 479102, 486742, 483915, 471880, 918737, 918357, 473000, 483200, 917426, 937014, 489094, 478478, 937567,
918949, 899069, 906168, 479452, 487556, 493291, 496412, 337410, 347204, 472327, 901318, 905065, 925518, 493792, 325490, 923038, 340386, 329405, 921882, 495726, 490777, 894526, 482664, 336147, 940094,
894527, 932578, 349974, 915450, 484460, 314235, 929790, 339978, 894058, 470332, 356826, 487981, 933765, 479485, 481526, 888698, 947636, 323349, 916047, 896262, 496816, 922068, 894366, 330612, 928155,
928821, 327171, 477548, 939991, 935596, 920871, 932726, 476013, 944453, 925161, 490084, 481659, 901619, 319740, 947329, 491609, 474553, 951975, 484214, 482424, 941655, 493278, 939822, 329150, 937043,
477543, 486012, 342976, 904497, 477922, 471659, 491433, 935440, 914585, 471022, 925396, 473664, 949002, 323720, 327467, 922152, 907276, 934220, 479673, 489290, 926802, 935788, 474066, 477969, 928483,
497170, 486136, 477939, 939859, 940321, 931362, 930451, 939718, 323917, 951108, 353278, 477038, 351629, 312053, 483408, 950601, 938226, 472188, 477985, 943314, 473052, 321593, 494640, 952029, 314188,
944795, 486111, 917681, 926817, 948081, 946051, 483568, 927433, 477497, 479712, 925461, 930165, 896815, 930556, 901646, 497001, 904298, 341215, 903921, 946772, 930138, 924024, 335330, 908003, 337274,
484606, 897634, 317449, 488830, 353299, 488531, 340534, 940327, 906968, 346029, 311407, 325171, 923041, 926873, 344826, 479607, 936207, 318490, 482971, 324194, 331950, 934439, 473465, 939095, 952082,
351768, 921658, 474348, 887507, 920656, 478178, 895312, 493205, 487429, 328880, 354330, 487696, 475254, 479420, 493905, 314380, 945881, 952370, 924972, 947990, 321717, 927902, 470417, 475419, 479552,
946959, 315840, 487523, 471789, 474846, 477180, 916095, 493750, 475009, 493473, 327172, 321255, 949587, 471253, 480799, 914841, 495908, 340977, 473892, 941274, 948747, 930557, 495771, 944149, 905698,
474510, 915315, 934284, 891774, 930168, 321928, 909198, 925842, 919090, 487610, 923494, 939070, 475071, 937743, 478031, 944763, 927824, 928482, 944465, 927476, 476109, 495599, 495004, 489418, 895207,
923615, 911261, 479577, 937284, 944084, 934422, 937109, 495698, 490398, 919720, 470333, 485177, 349113, 931283, 481765, 496771, 925548, 471046, 317561, 358310, 343365, 935672, 476978, 320520, 472926,
494938, 332687, 900543, 474060, 494455, 497009, 482879, 929694, 474344, 946578, 892739, 325356, 493140, 912255, 470895, 315605, 491574, 314359, 905795, 485139, 894574, 921132, 343859, 477089, 471915,
324311, 472021, 914873, 482761, 948851, 479732, 951277, 485695, 934828, 947850, 924847, 903019, 898505, 903917, 473445, 336905, 485165, 936968, 345529, 489030, 496221, 951489, 952001, 484486, 894384,
493374, 319808, 473799, 481279, 479592, 887320, 951624, 949209, 495939, 474446, 475906, 472678, 470554, 926427, 934126, 488900, 909252, 917892, 933639, 355584, 472493, 921385, 493579, 492293, 316775,
470466, 928040, 484521, 484412, 332511, 897457, 924793, 327935, 925932, 335126, 895208, 489176, 900061, 478971, 948999, 935227, 327853, 912320, 473398, 474703, 891755, 934455, 482609, 891050, 926397,
887400, 478645, 485970, 485419, 491553, 493327, 495401, 336460, 478646, 358759, 488005, 938744, 479691, 937029, 483451, 916055, 359214, 492083, 907577, 474227, 951304, 479545, 913255, 933956, 487116,
471300, 937643, 936652, 931779, 494184, 474043, 491116, 914608, 934641, 945942, 923270, 324009, 486518, 341017, 919349, 896008, 943703, 943663, 482210, 317764, 490512, 922041, 478442, 332363, 952677,
941590, 924991, 942514, 939865, 936073, 323305, 911913, 489384, 938812, 355185, 943001, 471412, 478180, 493108, 927599, 927592, 913127, 935736, 476413, 888860, 934445, 943234, 947770, 927973, 477571,
492908, 342141, 899592, 489971, 930646, 939503, 493156, 932496, 923843, 319997, 952122, 925809, 480185, 919001, 931532, 336732, 482865, 927083, 492264, 491865, 891831, 943829, 941170, 931620, 488279,
488635, 486909, 935559, 323856, 490685, 471173, 940208, 896755, 492977, 470494, 944602, 317721, 485166, 921628, 922219, 484067, 918707, 494504, 359318, 473785, 490616, 489882, 905435, 946047, 336372,
490689, 483858, 493452, 470705, 486363, 939714, 497369, 356912, 939518, 933069, 491946, 479536, 479483, 319189, 888540, 344663, 488497, 487695, 328551, 493302, 928727, 493002, 938493, 951206, 494010,
493157, 929662, 490641, 934441, 320107, 904726, 472939, 935240, 935743, 935494, 935393, 892302, 484766, 945828, 486896, 496358, 940489, 489097, 490624, 921353, 488928, 495818, 481413, 926580, 915612,
928584, 491573, 489570, 929654, 359579, 342253, 928436, 935681, 908575, 355876, 936777, 476952, 484397, 493105, 487529, 479270, 889656, 926428, 342480, 471307, 946011, 313201, 921145, 898522, 359133,
910962, 483733, 493212, 480962, 918934, 891750, 483871, 472400, 334678, 483545, 496665, 952676, 916940, 942073, 314795, 898070, 471276, 946515, 949804, 489548, 473675, 315436, 489258, 322437, 926734,
485379, 927799, 934964, 481085, 928432, 934580, 472492, 485723, 331197, 493710, 489410, 919131, 491000, 472155, 949368, 934902, 494853, 493888, 320712, 481989, 939759, 892255, 474748, 477093, 327303,
493813, 471237, 480631, 475543, 359163, 359372, 483447, 903949, 493014, 944813, 488097, 938129, 487581, 497294, 479118, 901977, 495242, 929898, 925997, 938557, 495590, 952468, 483192, 891830, 327738,
933091, 933732, 470213, 950815, 926872, 493903, 337380, 906461, 930681, 497521, 488629, 489969, 907030, 489199, 478805, 949514, 946206, 354208, 909874, 923889, 487751, 479651, 318016, 893233, 932042,
951091, 487252, 932440, 947831, 947302, 493301, 479595, 945747, 951689, 901916, 480439, 897210, 944807, 490075, 491183, 472331, 949748, 932741, 927187, 473256, 497279, 479711, 938548, 471168, 478475,
477252, 347223, 920110, 898933, 481716, 495472, 935776, 472471, 951469, 497418, 944324, 493252, 471761, 940796, 491754, 322382, 496786, 475101, 483214, 944766, 496029, 494402, 952278, 476174, 338390,
926948, 949358, 479415, 904420, 471519, 950586, 948101, 487253, 323992, 906425, 318409, 934890, 912837, 916643, 923010, 937948, 905660, 894757, 946012, 477177, 473471, 924687, 489409, 487122, 480866,
924801, 475940, 890115, 492125, 890447, 494166, 926419, 488774, 476499, 942153, 474313, 359313, 919778, 488065, 480065, 930164, 494335, 473891, 924054, 916997, 347932, 926277, 928923, 494397, 952678,
922633, 910343, 490257, 470311, 471852, 929526, 316534, 900228, 478976, 481974, 490909, 928521, 949142, 470732, 471680, 942931, 314911, 326746, 927169, 915601, 931380, 479371, 487714, 934938, 946393,
354800, 942435, 891369, 476949, 912504, 925049, 938528, 491032, 923354, 926372, 494966, 480375, 493104, 934010, 492126, 478029, 334636, 478740, 476197, 494927, 935131, 491981, 473970, 887597, 325480,
335577, 340564, 478155, 470934, 351105, 317667, 334956, 936960, 942337, 473862, 888198, 479762, 921505, 918079, 496587, 927721, 941068, 929366, 475473, 919955, 478451, 476541, 944722, 482845, 482456,
479046, 352297, 487502, 486005, 481930, 941077, 479105, 477457, 490251, 486423, 941827, 935974, 891959, 890470, 496402, 925216, 341728, 915751, 895852, 487274, 313480, 478062, 492225, 934384, 490470,
485571, 484603, 945321, 931747, 345526, 345096, 326211, 927709, 487654, 492509, 908566, 327563, 474123, 471492, 330454, 494236, 907524, 479603, 931769, 481098, 944135, 480729, 908608, 336977, 898300,
494545, 331653, 932215, 487980, 346172, 932754, 945290, 489579, 932232, 486932, 492760, 904581, 483427, 950264, 923037, 470488, 946508, 932865, 488177, 917969, 927966, 484955, 496743, 944464, 945449,
913226, 952125, 946030, 474063, 891234, 478041, 487085, 340509, 912055, 346044, 493979, 497021, 944637, 345632, 477194, 338432, 331241, 487487, 930135, 492992, 476839, 488510, 485340, 481556, 894377,
948991, 935279, 901608, 473161, 486115, 314121, 890387, 943458, 493316, 948116, 336890, 920121, 337864, 922193, 924696, 480128, 476856, 349284, 939402, 907546, 936038, 477526, 890769, 477271, 490058
